# One carbon pool by folate - Clavibacter californiensis
KEGG pathway ccaf00670
Organism: Clavibacter californiensis (Prokaryotes > Bacteria > Actinomycetota > Clavibacter)
Projected from a reference pathway through KEGG orthologs, so not all of it need apply to this organism.
Only part of this genome's gene assignments is listed here.
Class: Metabolism > Metabolism of cofactors and vitamins

[Methionine degradation (module M00035, complete in this genome)]
1. L-Methionine => S-Adenosyl-L-methionine. Orthophosphate + Diphosphate + S-Adenosyl-L-methionine <=> ATP + L-Methionine + H2O (R00177, EC 2.5.1.6). Catalysed by S-adenosylmethionine synthetase: metK (FGD68_11320).
2. S-Adenosyl-L-methionine => S-Adenosyl-L-homocysteine. S-Adenosyl-L-methionine + DNA cytosine <=> S-Adenosyl-L-homocysteine + 5-Methylcytosine in DNA (R04858, EC 2.1.1.37). Catalysed by DNA (cytosine-5)-methyltransferase 1: FGD68_08825.
3. S-Adenosyl-L-homocysteine => L-Homocysteine. S-Adenosyl-L-homocysteine + H2O <=> Adenosine + L-Homocysteine (R00192, EC 3.13.2.1). Catalysed by adenosylhomocysteinase: ahcY (FGD68_07270).
4. L-Serine + L-Homocysteine => L-Cystathionine. L-Serine + L-Homocysteine <=> L-Cystathionine + H2O (R01290, EC 4.2.1.22). Catalysed by cystathionine beta-synthase: FGD68_06425.

[C1-unit interconversion, prokaryotes (module M00140, partly present)]
1. Tetrahydrofolate <=> 5,10-Methylenetetrahydrofolate. 5,10-Methylenetetrahydrofolate + Glycine + H2O <=> Tetrahydrofolate + L-Serine (R00945, EC 2.1.2.1). Catalysed by glycine hydroxymethyltransferase: FGD68_14920.
2. 5,10-Methylenetetrahydrofolate <=> 5,10-Methenyltetrahydrofolate. 5,10-Methylenetetrahydrofolate + NADP+ <=> 5,10-Methenyltetrahydrofolate + NADPH (R01220, EC 1.5.1.5). Catalysed by methylenetetrahydrofolate dehydrogenase (NADP+) / methenyltetrahydrofolate cyclohydrolase: FGD68_14915.
3. 5,10-Methenyltetrahydrofolate <=> 10-Formyltetrahydrofolate. 5,10-Methenyltetrahydrofolate + H2O <=> 10-Formyltetrahydrofolate + H+ (R01655, EC 3.5.4.9). Catalysed by methylenetetrahydrofolate dehydrogenase (NADP+) / methenyltetrahydrofolate cyclohydrolase: FGD68_14915.
4. 10-Formyltetrahydrofolate <=> Tetrahydrofolate. Reaction R00943.

[Further reactions]
  Tetrahydrofolate <=> 5,10-Methylenetetrahydrofolate. [Protein]-S8-aminomethyldihydrolipoyllysine + Tetrahydrofolate <=> Dihydrolipoylprotein + 5,10-Methylenetetrahydrofolate + Ammonia (R04125, EC 2.1.2.10). Catalysed by glycine cleavage system T protein (aminomethyltransferase): gcvT (FGD68_13425).
  5,10-Methylenetetrahydrofolate <=> Tetrahydrofolate. 5,10-Methylenetetrahydrofolate + dUMP + NADPH + H+ <=> Tetrahydrofolate + dTMP + NADP+ (R06613, EC 2.1.1.148). Catalysed by thymidylate synthase (FAD): thyX (FGD68_12625).
  5,10-Methenyltetrahydrofolate => Folinic acid. Folinic acid <=> 5,10-Methenyltetrahydrofolate + H2O (R02300, EC 2.1.2.10). Catalysed by glycine cleavage system T protein (aminomethyltransferase): gcvT.
  Folinic acid => 5,10-Methenyltetrahydrofolate. ATP + Folinic acid + H+ <=> ADP + Orthophosphate + 5,10-Methenyltetrahydrofolate (R02301, EC 6.3.3.2). Catalysed by 5-formyltetrahydrofolate cyclo-ligase: FGD68_14540.
  5,10-Methenyltetrahydrofolate => Tetrahydrofolate. 5'-Phosphoribosylglycinamide + 5,10-Methenyltetrahydrofolate + H2O <=> 5'-Phosphoribosyl-N-formylglycinamide + Tetrahydrofolate (R04326, EC 2.1.2.2). Catalysed by phosphoribosylglycinamide formyltransferase 1: purN (FGD68_15040).
  10-Formyltetrahydrofolate => Tetrahydrofolate. 10-Formyltetrahydrofolate + H2O <=> Formate + Tetrahydrofolate (R00944, EC 3.5.1.10). Catalysed by formyltetrahydrofolate deformylase: purU (FGD68_14970).
  10-Formyltetrahydrofolate <=> Tetrahydrofolate. 10-Formyltetrahydrofolate + 5'-Phosphoribosylglycinamide <=> Tetrahydrofolate + 5'-Phosphoribosyl-N-formylglycinamide (R04325, EC 2.1.2.2). Catalysed by phosphoribosylglycinamide formyltransferase 1: purN.
  10-Formyltetrahydrofolate <=> Tetrahydrofolate. 10-Formyltetrahydrofolate + 1-(5'-Phosphoribosyl)-5-amino-4-imidazolecarboxamide <=> Tetrahydrofolate + 1-(5'-Phosphoribosyl)-5-formamido-4-imidazolecarboxamide (R04560, EC 2.1.2.3). Catalysed by phosphoribosylaminoimidazolecarboxamide formyltransferase / IMP cyclohydrolase: purH (FGD68_15035).
  L-Homocysteine => L-Methionine. S-Methyl-L-methionine + L-Homocysteine <=> 2 L-Methionine (R11063, EC 2.1.1.10). Catalysed by homocysteine S-methyltransferase: mmuM (FGD68_01355).

[Other genes on the map]
  gcvP (FGD68_13415): aminomethyl-transferring glycine dehydrogenase [K00281; EC 1.4.4.2]
  lpdA (FGD68_10640): dihydrolipoyl dehydrogenase [K00382; EC 1.8.1.4]
  gcvH (FGD68_13420): glycine cleavage system H protein [K02437]

[Modules complete in this genome]
  Methionine degradation (M00035)
  Glycine cleavage system (M00621)
